A KEGG organism pathway
Organism: Methanothermobacter sp. THM-1 (Prokaryotes > Archaea > Methanobacteriota > Methanothermobacter)
The steps and any description are KEGG's general ones. This genome's genes are matched to them by orthology.

[Reactions]
L-Leucine <=> 4-Methyl-2-oxopentanoate. L-Leucine + 2-Oxoglutarate <=> 4-Methyl-2-oxopentanoate + L-Glutamate (R01090, EC 2.6.1.42). Catalysed by branched-chain amino acid aminotransferase: ilvE (FZP57_08855).
Enzyme N6-(dihydrolipoyl)lysine => Enzyme N6-(lipoyl)lysine. Enzyme N6-(dihydrolipoyl)lysine + NAD+ <=> Enzyme N6-(lipoyl)lysine + NADH + H+ (R07618, EC 1.8.1.4). Catalysed by dihydrolipoyl dehydrogenase: FZP57_00845.
4-Methyl-2-oxopentanoate => 3-Methylbutanoyl-CoA. 4-Methyl-2-oxopentanoate + CoA + 2 Oxidized ferredoxin <=> 3-Methylbutanoyl-CoA + CO2 + 2 Reduced ferredoxin + H+ (R08566, EC 1.2.7.7). Catalysed by 2-oxoisovalerate ferredoxin oxidoreductase alpha subunit: FZP57_05125; 2-oxoisovalerate ferredoxin oxidoreductase beta subunit: FZP57_05130; 2-oxoisovalerate ferredoxin oxidoreductase delta subunit: FZP57_05120.
Acetyl-CoA <=> Acetoacetyl-CoA. 2 Acetyl-CoA <=> CoA + Acetoacetyl-CoA (R00238, EC 2.3.1.9). Catalysed by acetyl-CoA C-acetyltransferase: FZP57_05550.
Acetyl-CoA + Acetoacetyl-CoA => (S)-3-Hydroxy-3-methylglutaryl-CoA. (S)-3-Hydroxy-3-methylglutaryl-CoA + CoA <=> Acetyl-CoA + H2O + Acetoacetyl-CoA (R01978, EC 2.3.3.10). Catalysed by hydroxymethylglutaryl-CoA synthase: FZP57_05545.
L-Valine <=> 3-Methyl-2-oxobutanoic acid. L-Valine + 2-Oxoglutarate <=> 3-Methyl-2-oxobutanoic acid + L-Glutamate (R01214, EC 2.6.1.42). Catalysed by branched-chain amino acid aminotransferase: ilvE.
3-Methyl-2-oxobutanoic acid => 2-Methylpropanoyl-CoA. 3-Methyl-2-oxobutanoic acid + CoA + 2 Oxidized ferredoxin <=> 2-Methylpropanoyl-CoA + CO2 + 2 Reduced ferredoxin + H+ (R07160, EC 1.2.7.7). Catalysed by 2-oxoisovalerate ferredoxin oxidoreductase alpha subunit: FZP57_05125; 2-oxoisovalerate ferredoxin oxidoreductase beta subunit: FZP57_05130; 2-oxoisovalerate ferredoxin oxidoreductase delta subunit: FZP57_05120.
(S)-3-Methyl-2-oxopentanoic acid => (S)-2-Methylbutanoyl-CoA. (S)-3-Methyl-2-oxopentanoic acid + CoA + 2 Oxidized ferredoxin <=> (S)-2-Methylbutanoyl-CoA + CO2 + 2 Reduced ferredoxin + H+ (R08567, EC 1.2.7.7). Catalysed by 2-oxoisovalerate ferredoxin oxidoreductase alpha subunit: FZP57_05125; 2-oxoisovalerate ferredoxin oxidoreductase beta subunit: FZP57_05130; 2-oxoisovalerate ferredoxin oxidoreductase delta subunit: FZP57_05120.
L-Isoleucine <=> (S)-3-Methyl-2-oxopentanoic acid. L-Isoleucine + 2-Oxoglutarate <=> (S)-3-Methyl-2-oxopentanoic acid + L-Glutamate (R02199, EC 2.6.1.42). Catalysed by branched-chain amino acid aminotransferase: ilvE.

[Compounds on the reference map, across all species]
Acetyl-CoA; Thiamin diphosphate; Succinyl-CoA; Propanoyl-CoA; L-Leucine; 3-Methyl-2-oxobutanoic acid; Acetoacetate; L-Valine; 4-Methyl-2-oxopentanoate; Acetoacetyl-CoA; 2-Methyl-3-oxopropanoate; (S)-3-Hydroxy-3-methylglutaryl-CoA; L-Isoleucine; 2-Methylpropanoyl-CoA; (S)-3-Methyl-2-oxopentanoic acid; (S)-Methylmalonyl-CoA; (R)-3-Amino-2-methylpropanoate; (R)-Methylmalonyl-CoA; Methylmalonate; 3-Methylbutanoyl-CoA; 3-Methylcrotonyl-CoA; 3-Methylglutaconyl-CoA; L-3-Aminoisobutanoate; 2-Methylacetoacetyl-CoA; 2-Methylbut-2-enoyl-CoA; 2-Methylprop-2-enoyl-CoA; (2S,3S)-3-Hydroxy-2-methylbutanoyl-CoA; Branched chain fatty acid; 3-Hydroxyisovaleryl-CoA; (S)-3-Hydroxyisobutyryl-CoA; (S)-3-Hydroxyisobutyrate; (S)-Methylmalonate semialdehyde; Enzyme N6-(lipoyl)lysine; Enzyme N6-(dihydrolipoyl)lysine; 3-Methyl-1-hydroxybutyl-ThPP; [Dihydrolipoyllysine-residue (2-methylpropanoyl)transferase] S-(3-methylbutanoyl)dihydrolipoyllysine; 2-Methyl-1-hydroxypropyl-ThPP; [Dihydrolipoyllysine-residue (2-methylpropanoyl)transferase] S-(2-methylpropanoyl)dihydrolipoyllysine; 2-Methyl-1-hydroxybutyl-ThPP; [Dihydrolipoyllysine-residue (2-methylpropanoyl)transferase] S-(2-methylbutanoyl)dihydrolipoyllysine; (S)-2-Methylbutanoyl-CoA; 3-Hydroxyisovalerate

Name of this pathway: Valine, leucine and isoleucine degradation - Methanothermobacter sp. THM-1
KEGG pathway mthm00280
Class: Metabolism > Amino acid metabolism

[Related pathways]
Citrate cycle (TCA cycle); Pyrimidine metabolism; Valine, leucine and isoleucine biosynthesis; Propanoate metabolism; Terpenoid backbone biosynthesis
